Fe-Mo cofactor biosynthesis in Azomonas agilis

Class: Cofactor biosynthesis. Proteins placed by automatic annotation (unreviewed entries).

Other members. Genes: LX59_01081 (A0A562IZ46), LX59_01082 (A0A562IZ87), LX59_00358 (A0A562J2D1), LX59_00357 (A0A562J2T9), LX59_00341 (A0A562J3L2)
